Organism: Aquilegia oxysepala
Source: MapMan bin assignment (PLAZA 5.0)

Genes assigned to this bin (2):
- Aqoxy6G00089
- Aqoxy6G01494

MapMan bin: Nutrient uptake > nitrogen assimilation > systemic nitrogen signalling > CEP-receptor kinase (CEPR)
Identifier: 25.1.1.2
Parent bin: Nutrient uptake > nitrogen assimilation > systemic nitrogen signalling
